Clusters of the STRING functional association network
Organism: Alteromonas macleodii

Mixed, incl. TonB-dependent siderophore receptor, and MotA/TolQ/ExbB proton channel family: AMN10179.1, AMN13294.1, AMN13927.1, AMN13295.1, AMN13296.1, AMN13297.1, AMN13298.1, AMN13299.1, AMN13300.1, AMN13301.1, AMN13302.1, AMN13304.1, AMN13305.1
MotA/TolQ/ExbB proton channel family, and Tetratricopeptide repeat: AMN13296.1, AMN13297.1, AMN13298.1, AMN13299.1, AMN13300.1
Mixed, incl. 50S ribosome-binding GTPase, and 50S ribosomal protein L30e-like: ysxC, obgE, truD, AMN10614.1, AMN13721.1, AMN11145.1, AMN11390.1, AMN11896.1, ylqF, AMN12591.1, rlmB
Mixed, incl. Starch binding, and Protein of unknown function DUF4198: AMN13291.1, AMN13292.1, AMN13293.1, AMN13481.1, AMN13482.1, AMN13483.1, AMN13484.1
Mostly uncharacterized, incl. Major facilitator superfamily domain, and Response to mercury ion: AMN10490.1, AMN10675.1, AMN10923.1, AMN10924.1, AMN10958.1, AMN12071.1, AMN12374.1, AMN12513.1, AMN12514.1, AMN12658.1, AMN12711.1, AMN13133.1, AMN13230.1, AMN13334.1, AMN13411.1, AMN13412.1, AMN13538.1
Mixed, incl. Response to mercury ion, and WD40-like beta propeller: AMN10490.1, AMN10675.1, AMN10958.1, AMN12071.1, AMN12658.1, AMN12711.1, AMN13230.1
50S ribosome-binding GTPase, and 50S ribosomal protein L30e-like: ysxC, truD, AMN11390.1, ylqF, AMN12591.1
Mixed, incl. Putative zinc- or iron-chelating domain, and Concanavalin A-like lectin/glucanase domain superfamily: AMN13133.1, AMN13334.1, AMN13411.1, AMN13412.1, AMN13538.1
Mixed, incl. Protein of unknown function DUF748, and BlaI transcriptional regulatory family: AMN13878.1, AMN12614.1, AMN12616.1, AMN12617.1, AMN12618.1, AMN12619.1
Mixed, incl. Mannosyl-glycoprotein endo-beta-N-acetylglucosaminidase, and Protein of unknown function DUF481: AMN13681.1, AMN11107.1, AMN11108.1, AMN11109.1, pnuC, AMN11111.1, AMN11965.1, AMN11966.1, AMN11967.1, AMN11968.1, AMN12699.1, AMN12700.1, AMN13895.1, AMN12869.1, AMN12871.1, AMN13003.1, AMN13004.1, AMN13005.1, AMN13006.1, AMN13007.1, AMN13008.1, AMN13531.1, AMN13589.1
Mixed, incl. Protein of unknown function DUF481, and Mannosyl-glycoprotein endo-beta-N-acetylglucosaminidase: AMN13681.1, AMN11107.1, AMN11108.1, AMN11109.1, pnuC, AMN11111.1, AMN12699.1, AMN12700.1, AMN13003.1, AMN13004.1, AMN13005.1, AMN13006.1, AMN13007.1, AMN13008.1, AMN13531.1, AMN13589.1
Mixed, incl. Protein of unknown function DUF481, and Mannosyl-glycoprotein endo-beta-N-acetylglucosaminidase: AMN13681.1, AMN11107.1, AMN11108.1, AMN11109.1, pnuC, AMN11111.1, AMN12699.1, AMN12700.1, AMN13531.1, AMN13589.1
Protein of unknown function DUF481, and Mannosyl-glycoprotein endo-beta-N-acetylglucosaminidase: AMN13681.1, AMN12699.1, AMN12700.1, AMN13531.1, AMN13589.1
Mixed, incl. Choline/ethanolamine kinase, and Nucleoside transmembrane transporter activity: AMN11107.1, AMN11108.1, AMN11109.1, pnuC, AMN11111.1
Mixed, incl. PspC domain, and Phage shock protein, PspA: AMN13003.1, AMN13004.1, AMN13005.1, AMN13006.1, AMN13007.1
Mostly uncharacterized, incl. Prolyl oligopeptidase family, and Beta-lactamase: AMN10234.1, AMN10236.1, AMN10521.1, AMN10529.1, AMN10530.1, AMN13706.1, AMN10616.1, AMN10717.1, AMN10719.1, AMN10720.1, AMN10819.1, AMN11374.1, AMN12134.1, AMN12135.1, AMN13849.1, AMN12607.1, AMN12612.1, AMN12627.1, AMN12628.1, AMN12666.1, AMN12667.1, AMN13883.1, AMN12770.1, AMN13071.1, AMN13072.1, AMN13471.1, AMN13577.1, AMN13582.1, AMN13643.1
Mixed, incl. Prolyl oligopeptidase family, and Beta-lactamase: AMN10521.1, AMN10530.1, AMN13706.1, AMN10717.1, AMN10719.1, AMN10720.1, AMN10819.1, AMN11374.1, AMN12134.1, AMN12135.1, AMN13849.1, AMN12607.1, AMN12612.1, AMN12627.1, AMN12628.1, AMN12666.1, AMN12667.1, AMN13883.1, AMN12770.1, AMN13471.1, AMN13577.1, AMN13582.1, AMN13643.1
Mixed, incl. Beta-lactamase, and Dipeptidylpeptidase IV, N-terminal domain: AMN10521.1, AMN10530.1, AMN13706.1, AMN10819.1, AMN11374.1, AMN12134.1, AMN12135.1, AMN13849.1, AMN12607.1, AMN12612.1, AMN12627.1, AMN12628.1, AMN12666.1, AMN12667.1, AMN13883.1, AMN13471.1, AMN13577.1, AMN13582.1
Mixed, incl. Dipeptidylpeptidase IV, N-terminal domain, and Carboxypeptidase: AMN10521.1, AMN10819.1, AMN11374.1, AMN12134.1, AMN12135.1, AMN13849.1, AMN12607.1, AMN12612.1, AMN12627.1, AMN12628.1, AMN13582.1
Carboxypeptidase, and DsrE/DsrF-like family: AMN10819.1, AMN13849.1, AMN12607.1, AMN12612.1, AMN13582.1
Mixed, incl. SnoaL-like domain, and Protein of unknown function DUF885: AMN10717.1, AMN10719.1, AMN10720.1, AMN12770.1, AMN13643.1
Mixed, incl. Methylglyoxal catabolic process, and Cro/C1-type helix-turn-helix domain: AMN10234.1, AMN10236.1, AMN10616.1, AMN13071.1, AMN13072.1
Mixed, incl. Transporter complex, and Siderophore transmembrane transport: AMN10225.1, AMN10841.1, AMN11429.1, AMN11682.1, AMN11683.1, AMN11684.1, AMN11685.1, AMN11686.1, AMN11687.1, AMN11688.1, ynjF, AMN11690.1, AMN12383.1, AMN12602.1, AMN12603.1, AMN12925.1, AMN12926.1, AMN12965.1, AMN12966.1, AMN12967.1, AMN13906.1, AMN12968.1, AMN13228.1, AMN13229.1, AMN13456.1
Mixed, incl. ATP-binding cassette (ABC) transporter complex, substrate-binding subunit-containing, and Siderophore transmembrane transport: AMN10225.1, AMN10841.1, AMN11429.1, AMN11682.1, AMN11683.1, AMN11684.1, AMN11685.1, AMN11686.1, AMN11687.1, AMN11688.1, ynjF, AMN11690.1, AMN12383.1, AMN12602.1, AMN12603.1, AMN12925.1, AMN12926.1, AMN13228.1, AMN13229.1, AMN13456.1
Mostly uncharacterized, incl. Conserved hypothetical protein CHP02001, and L-methylmalonyl-CoA metabolic process: AMN10225.1, AMN10841.1, AMN11429.1, AMN12383.1, AMN12602.1, AMN12603.1, AMN12925.1, AMN12926.1, AMN13228.1, AMN13229.1, AMN13456.1
Mixed, incl. L-methylmalonyl-CoA metabolic process, and PepSY-associated TM region: AMN10225.1, AMN11429.1, AMN13228.1, AMN13229.1, AMN13456.1
Mixed, incl. ATP-binding cassette (ABC) transporter complex, substrate-binding subunit-containing, and Domain of unknown function DUF547: AMN11683.1, AMN11684.1, AMN11685.1, AMN11686.1, AMN11687.1, AMN11688.1, ynjF
Pilus assembly, and Pilus: AMN12965.1, AMN12966.1, AMN12967.1, AMN13906.1, AMN12968.1
Mostly uncharacterized, incl. TonB-dependent receptor, plug domain superfamily, and Subtilase family: AMN10350.1, AMN10371.1, AMN10801.1, AMN10859.1, AMN11491.1, AMN11492.1, AMN11495.1, AMN11496.1, AMN11497.1, AMN11498.1, AMN11499.1, AMN11501.1, AMN11502.1, AMN13799.1, AMN11675.1, AMN11676.1, AMN12305.1, AMN12306.1, AMN12307.1, AMN12308.1, AMN12309.1, AMN12599.1, AMN12793.1, AMN12899.1, AMN12910.1, AMN12911.1, AMN12912.1, AMN12913.1, AMN12976.1, AMN13010.1, AMN13011.1, AMN13012.1, AMN13050.1, AMN13051.1, AMN13052.1, AMN13053.1, AMN13054.1, AMN13055.1, AMN13110.1, AMN13112.1, AMN13113.1, AMN13115.1, AMN13148.1, AMN13149.1, AMN13159.1, AMN13160.1, AMN13161.1, AMN13162.1, AMN13163.1, AMN13164.1, AMN13165.1, AMN13388.1, AMN13389.1, AMN13444.1, AMN13490.1, AMN13499.1, AMN13500.1, AMN13564.1
Mostly uncharacterized, incl. TonB-dependent receptor, plug domain superfamily, and Subtilase family: AMN10350.1, AMN10371.1, AMN10801.1, AMN10859.1, AMN11491.1, AMN11492.1, AMN11495.1, AMN11496.1, AMN11497.1, AMN11498.1, AMN11499.1, AMN11501.1, AMN11502.1, AMN13799.1, AMN11675.1, AMN11676.1, AMN12305.1, AMN12306.1, AMN12307.1, AMN12308.1, AMN12309.1, AMN12599.1, AMN12793.1, AMN12899.1, AMN12910.1, AMN12911.1, AMN12912.1, AMN12913.1, AMN12976.1, AMN13010.1, AMN13011.1, AMN13012.1, AMN13110.1, AMN13112.1, AMN13113.1, AMN13115.1, AMN13148.1, AMN13149.1, AMN13159.1, AMN13160.1, AMN13161.1, AMN13162.1, AMN13163.1, AMN13164.1, AMN13165.1, AMN13388.1, AMN13389.1, AMN13444.1, AMN13490.1, AMN13499.1, AMN13500.1, AMN13564.1
Mixed, incl. TonB-dependent receptor, plug domain superfamily, and Subtilase family: AMN10350.1, AMN10371.1, AMN10801.1, AMN10859.1, AMN11491.1, AMN11492.1, AMN13799.1, AMN11675.1, AMN11676.1, AMN12305.1, AMN12306.1, AMN12307.1, AMN12308.1, AMN12309.1, AMN12599.1, AMN12793.1, AMN12899.1, AMN12910.1, AMN12911.1, AMN12912.1, AMN12913.1, AMN12976.1, AMN13010.1, AMN13011.1, AMN13012.1, AMN13110.1, AMN13112.1, AMN13113.1, AMN13115.1, AMN13148.1, AMN13149.1, AMN13159.1, AMN13160.1, AMN13161.1, AMN13162.1, AMN13163.1, AMN13164.1, AMN13165.1, AMN13388.1, AMN13389.1, AMN13444.1, AMN13490.1, AMN13499.1, AMN13500.1, AMN13564.1
Mixed, incl. TonB-dependent receptor, plug domain superfamily, and Subtilase family: AMN10350.1, AMN10371.1, AMN10801.1, AMN10859.1, AMN11491.1, AMN11492.1, AMN13799.1, AMN11675.1, AMN11676.1, AMN12599.1, AMN12793.1, AMN12899.1, AMN12910.1, AMN12911.1, AMN12912.1, AMN12913.1, AMN12976.1, AMN13010.1, AMN13011.1, AMN13012.1, AMN13110.1, AMN13112.1, AMN13113.1, AMN13115.1, AMN13148.1, AMN13149.1, AMN13159.1, AMN13160.1, AMN13161.1, AMN13162.1, AMN13163.1, AMN13164.1, AMN13165.1, AMN13388.1, AMN13389.1, AMN13444.1, AMN13490.1, AMN13499.1, AMN13500.1, AMN13564.1
Mixed, incl. Subtilase family, and Porin activity: AMN10350.1, AMN10371.1, AMN10801.1, AMN10859.1, AMN11491.1, AMN11492.1, AMN12599.1, AMN12793.1, AMN12899.1, AMN12976.1, AMN13010.1, AMN13011.1, AMN13012.1, AMN13110.1, AMN13112.1, AMN13113.1, AMN13115.1, AMN13148.1, AMN13149.1, AMN13159.1, AMN13160.1, AMN13161.1, AMN13162.1, AMN13163.1, AMN13164.1, AMN13165.1, AMN13388.1, AMN13389.1, AMN13444.1, AMN13490.1, AMN13499.1, AMN13500.1, AMN13564.1
Mostly uncharacterized, incl. Subtilase family, and Phage integrase SAM-like domain: AMN10350.1, AMN10371.1, AMN10801.1, AMN10859.1, AMN11491.1, AMN11492.1, AMN12599.1, AMN12793.1, AMN12899.1, AMN12976.1, AMN13010.1, AMN13011.1, AMN13012.1, AMN13110.1, AMN13112.1, AMN13113.1, AMN13115.1, AMN13148.1, AMN13149.1, AMN13388.1, AMN13389.1, AMN13444.1, AMN13490.1, AMN13499.1, AMN13500.1, AMN13564.1
Mixed, incl. Subtilase family, and Phage integrase SAM-like domain: AMN10350.1, AMN10371.1, AMN10801.1, AMN10859.1, AMN11491.1, AMN11492.1, AMN12599.1, AMN12793.1, AMN12899.1, AMN12976.1, AMN13110.1, AMN13112.1, AMN13113.1, AMN13115.1, AMN13388.1, AMN13389.1, AMN13444.1, AMN13490.1, AMN13499.1, AMN13500.1, AMN13564.1
Mixed, incl. Subtilase family, and Pectin lyase family: AMN11491.1, AMN11492.1, AMN13110.1, AMN13112.1, AMN13113.1, AMN13115.1, AMN13388.1, AMN13389.1, AMN13444.1, AMN13490.1, AMN13499.1, AMN13500.1
Mixed, incl. Protein kinase domain, and Subtilase family: AMN13110.1, AMN13112.1, AMN13113.1, AMN13388.1, AMN13389.1
Mixed, incl. Pectin lyase family, and Bacterial inner membrane protein: AMN11491.1, AMN11492.1, AMN13490.1, AMN13499.1, AMN13500.1
Mixed, incl. S1 domain, and Helicase-associated domain: hrpB, rhlB, AMN11106.1, hrpA, rne, pnp, rpsA, rnd, rhlE, rnr, rph
Phage integrase SAM-like domain, and Outer membrane protein beta-barrel domain: AMN10350.1, AMN10371.1, AMN12793.1, AMN12899.1, AMN12976.1, AMN13564.1
